Pathway: Galactose metabolism - Chelatococcus daeguensis
KEGG pathway cdq00052
Organism: Chelatococcus daeguensis (Prokaryotes > Bacteria > Alphaproteobacteria > Chelatococcus)
Genes are placed on KEGG's reference pathway by orthology. The organism may not use every step.
Class: Metabolism > Carbohydrate metabolism

[Galactose degradation, Leloir pathway, galactose => alpha-D-glucose-1P (module M00632, partly present)]
1. D-Galactose <=> alpha-D-Galactose (R10619, EC 5.1.3.3). Catalysed by aldose 1-epimerase: BOQ54_06705.
2. alpha-D-Galactose => alpha-D-Galactose 1-phosphate. Reaction R01092. No gene is listed for this step.
3. alpha-D-Galactose 1-phosphate + UDP-glucose <=> UDP-alpha-D-galactose + D-Glucose 1-phosphate. Reaction R00955. No gene is listed for this step.
4. UDP-alpha-D-galactose <=> UDP-glucose. UDP-glucose <=> UDP-alpha-D-galactose (R00291, EC 5.1.3.2). Catalysed by UDP-glucose 4-epimerase: BOQ54_18285, BOQ54_14125, BOQ54_18455.

[Further reactions]
2-Dehydro-3-deoxy-D-galactonate => 2-Dehydro-3-deoxy-6-phospho-D-galactonate. ATP + 2-Dehydro-3-deoxy-D-galactonate <=> ADP + 2-Dehydro-3-deoxy-6-phospho-D-galactonate (R03387, EC 2.7.1.58). Catalysed by 2-dehydro-3-deoxygalactonokinase: BOQ54_01560.
2-Dehydro-3-deoxy-6-phospho-D-galactonate => D-Glyceraldehyde 3-phosphate. 2-Dehydro-3-deoxy-6-phospho-D-galactonate <=> Pyruvate + D-Glyceraldehyde 3-phosphate (R01064, EC 4.1.2.21). Catalysed by 2-dehydro-3-deoxyphosphogalactonate aldolase: BOQ54_12825.
D-Tagatose 1,6-bisphosphate <=> Glycerone phosphate + D-Glyceraldehyde 3-phosphate (R01069, EC 4.1.2.40). Catalysed by tagatose 1,6-diphosphate aldolase: BOQ54_03565.
Galactitol => Galactitol 1-phosphate. Galactitol + Protein N(pi)-phospho-L-histidine <=> Galactitol 1-phosphate + Protein histidine (R05570, EC 2.7.1.200). Catalysed by galactitol PTS system EIIA component: BOQ54_03660; galactitol PTS system EIIB component: BOQ54_03655; galactitol PTS system EIIC component: BOQ54_03665.
alpha-D-Glucose <=> alpha-D-Glucose 6-phosphate. ATP + alpha-D-Glucose <=> ADP + alpha-D-Glucose 6-phosphate (R01786, EC 2.7.1.2). Catalysed by glucokinase: BOQ54_14370.
Sucrose => D-Glucose + D-Fructose. Sucrose + H2O <=> D-Fructose + D-Glucose (R00801, EC 3.2.1.20). Catalysed by alpha-glucosidase: BOQ54_18360.
D-Glucose 1-phosphate <=> UDP-glucose. UTP + D-Glucose 1-phosphate <=> Diphosphate + UDP-glucose (R00289, EC 2.7.7.9). Catalysed by UTP--glucose-1-phosphate uridylyltransferase: BOQ54_14130.
D-Glucose 1-phosphate <=> alpha-D-Glucose 6-phosphate (R00959, EC 5.4.2.2). Catalysed by phosphomannomutase / phosphoglucomutase: BOQ54_16165.
